MapMan bin: Cell cycle organisation > mitosis and meiosis > metaphase to anaphase transition
Species: Magnolia biondii
Database: MapMan bin assignment (PLAZA 5.0)
Identifier: 13.3.3
Parent bin: Cell cycle organisation > mitosis and meiosis
Child terms with annotated genes: Cell cycle organisation > mitosis and meiosis > metaphase to anaphase transition > Anaphase-Promoting Complex/Cyclosome (APC/C)-dependent ubiquitination (22)

Cell cycle organisation > mitosis and meiosis > metaphase to anaphase transition > Anaphase-Promoting Complex/Cyclosome (APC/C)-dependent ubiquitination (22):
MBI01_g33693_MAGBIO MBI01_g36437_MAGBIO MBI01_g40850_MAGBIO MBI02_g12270_MAGBIO MBI02_g17151_MAGBIO MBI02_g23461_MAGBIO MBI02_g42708_MAGBIO MBI04_g14263_MAGBIO MBI04_g34104_MAGBIO MBI05_g36413_MAGBIO MBI06_g15765_MAGBIO MBI08_g40822_MAGBIO MBI11_g43875_MAGBIO MBI13_g04767_MAGBIO MBI15_g19421_MAGBIO MBI16_g41806_MAGBIO MBI18_g01974_MAGBIO MBI18_g13604_MAGBIO MBI18_g16980_MAGBIO MBI18_g25058_MAGBIO MBI19_g01944_MAGBIO MBI19_g17526_MAGBIO
